Gut microbiome atlas model msp_1607c: Fructose and mannose metabolism
Organism: unclassified Olsenella (metagenomic species pangenome msp_1607c)
7 reactions.
The model file names no subsystems; reactions are grouped by the subsystem or pathway that their identifiers have in BiGG, VMH, KEGG or MetaCyc, so a group may be only a fragment of its pathway.

- NAD + Sorbitol <=> NADH + H+ + D-Fructose in the cytosol. D-Glucitol:NAD+ 2-oxidoreductase (EC 1.1.1.14, 1.1.1.15), no gene assigned.
- H+ + D-Fructose + Protein N-pros-phosphohistidine => D-fructose-1-phosphate + Protein histidine in the cytosol. Protein-N(pai)-phosphohistidine:sugar N(pai)-phosphotransferase (EC 2.7.1.69), no gene assigned.
- ATP + D-fructose-1-phosphate => ADP + D-fructose-1,6-bisphosphate in the cytosol. ATP:D-fructose-1-phosphate 6-phosphotransferase (EC 2.7.1.56), no gene assigned.
- D-fructose-1-phosphate => Glycerone-phosphate + D-Glyceraldehyde in the cytosol. D-Fructose 1-phosphate D-glyceraldehyde-3-phosphate-lyase (EC 4.1.2.13), no gene assigned.
- L-Fuculose1-phosphate <=> Glycerone-phosphate + L-Lactaldehyde in the cytosol. L-Fuculose-1-phosphate lactaldehyde-lyase (EC 4.1.2.17), no gene assigned.
- H+ + D-Mannose + Protein N-pros-phosphohistidine => D-mannose-6-phosphate + Protein histidine in the cytosol. Protein-N(pai)-phosphohistidine:sugar N(pai)-phosphotransferase (EC 2.7.1.69), no gene assigned.
- D-mannose-6-phosphate <=> D-Mannose1-phosphate in the cytosol. D-Mannose 6-phosphate 1,6-phosphomutase (EC 5.4.2.8), no gene assigned.